A KEGG organism pathway
Organism: Dyella thiooxydans (Prokaryotes > Bacteria > other Gammaproteobacteria > Dyella)
The steps and any description are KEGG's general ones. This genome's genes are matched to them by orthology.

## Reactions
  6-Hydroxyhexanoic acid => Adipate semialdehyde. 6-Hydroxyhexanoic acid + NADP+ <=> Adipate semialdehyde + NADPH + H+ (R05231, EC 1.1.1.2). Catalysed by alcohol dehydrogenase (NADP+): ATSB10_10110.
  5-Carboxy-2-pentenoyl-CoA => (3S)-3-Hydroxyadipyl-CoA. 5-Carboxy-2-pentenoyl-CoA + H2O <=> (3S)-3-Hydroxyadipyl-CoA (R06942, EC 4.2.1.17). Catalysed by 3-hydroxyacyl-CoA dehydrogenase / enoyl-CoA hydratase / 3-hydroxybutyryl-CoA epimerase: ATSB10_08280.
  (3S)-3-Hydroxyadipyl-CoA => 3-Oxoadipyl-CoA. (3S)-3-Hydroxyadipyl-CoA + NAD+ <=> 3-Oxoadipyl-CoA + NADH + H+ (R06941, EC 1.1.1.35). Catalysed by 3-hydroxyacyl-CoA dehydrogenase / enoyl-CoA hydratase / 3-hydroxybutyryl-CoA epimerase: ATSB10_08280.
  Cyclohexyl isocyanide => N-Cyclohexylformamide. N-Cyclohexylformamide <=> Cyclohexyl isocyanide + H2O (R05771, EC 4.2.1.103). Catalysed by cyclohexyl-isocyanide hydratase: ATSB10_30330.
  Cyclohexane => Cyclohexanol. Cyclohexane + Oxygen + NADH + H+ <=> Cyclohexanol + NAD+ + H2O (R06945, EC 1.14.15.3). Catalysed by alkane 1-monooxygenase: ATSB10_28120.

The pathway described above: Caprolactam degradation - Dyella thiooxydans
KEGG pathway dtx00930
Class: Metabolism > Xenobiotics biodegradation and metabolism
